Pathway: Citrate cycle (TCA cycle) - Bacteroides difficilis
KEGG pathway bds00020
Organism: Bacteroides difficilis (Prokaryotes > Bacteria > Bacteroidota > Bacteroides)
The steps and any description are KEGG's general ones. This genome's genes are matched to them by orthology.
Only part of this genome's gene assignments is listed here.
Class: Metabolism > Carbohydrate metabolism

The citrate cycle (TCA cycle, Krebs cycle) is an important aerobic pathway for the final steps of the oxidation of carbohydrates and fatty acids. The cycle starts with acetyl-CoA, the activated form of acetate, derived from glycolysis and pyruvate oxidation for carbohydrates and from beta oxidation of fatty acids. The two-carbon acetyl group in acetyl-CoA is transferred to the four-carbon compound of oxaloacetate to form the six-carbon compound of citrate. In a series of reactions two carbons in citrate are oxidized to CO2 and the reaction pathway supplies NADH for use in the oxidative phosphorylation and other metabolic processes. The pathway also supplies important precursor metabolites including 2-oxoglutarate. At the end of the cycle the remaining four-carbon part is transformed back to oxaloacetate. According to the genome sequence data, many organisms seem to lack genes for the full cycle, but contain genes for specific segments.

Citrate cycle, first carbon oxidation, oxaloacetate => 2-oxoglutarate (module M00010, complete in this genome):
(1) Oxaloacetate + Acetyl-CoA <=> Citrate. Reaction R00351.
(2) Citrate <=> Isocitrate. Reaction R01325 then R01900 or R01324.
(3) Isocitrate => 2-Oxoglutarate. Isocitrate + NADP+ <=> Oxalosuccinate + NADPH + H+ (R01899, EC 1.1.1.42). Catalysed by isocitrate dehydrogenase: icd (ACNOGP_21495). Then: Oxalosuccinate <=> 2-Oxoglutarate + CO2 (R00268, EC 1.1.1.42). Catalysed by isocitrate dehydrogenase: icd. Alternatively: Isocitrate + NADP+ <=> 2-Oxoglutarate + CO2 + NADPH + H+ (R00267, EC 1.1.1.42). Catalysed by isocitrate dehydrogenase: icd.

Further reactions:
* Enzyme N6-(dihydrolipoyl)lysine <=> Enzyme N6-(lipoyl)lysine. Enzyme N6-(dihydrolipoyl)lysine + NAD+ <=> Enzyme N6-(lipoyl)lysine + NADH + H+ (R07618, EC 1.8.1.4). Catalysed by dihydrolipoyl dehydrogenase: lpdA (ACNOGP_04080), lpdA (ACNOGP_18765).
* Pyruvate <=> Acetyl-CoA. 2 Reduced ferredoxin + Acetyl-CoA + CO2 + 2 H+ <=> 2 Oxidized ferredoxin + Pyruvate + CoA (R01196, EC 1.2.7.1). Catalysed by pyruvate-ferredoxin/flavodoxin oxidoreductase: nifJ (ACNOGP_20265).
* Oxaloacetate => Phosphoenolpyruvate. ATP + Oxaloacetate <=> ADP + Phosphoenolpyruvate + CO2 (R00341, EC 4.1.1.49). Catalysed by phosphoenolpyruvate carboxykinase (ATP): pckA (ACNOGP_06440).

Modules complete in this genome:
* Citrate cycle, first carbon oxidation, oxaloacetate => 2-oxoglutarate (M00010)
* Gluconeogenesis, oxaloacetate => fructose-6P (M00003)
* Pyruvate oxidation, pyruvate => acetyl-CoA (M00307)
